1891097.9 (emmamglass/ProbioticsAndWomensHealth): Streptomycin biosynthesis
Organism: Macrococcoides goetzii
3 reactions and 10 genes.
The model file names no subsystems; reactions are grouped by the subsystem or pathway that their identifiers have in BiGG, VMH, KEGG or MetaCyc, so a group may be only a fragment of its pathway.
Gene identifiers with a prefix, such as macr:BHM04_05860, appear to be sequence matches in KEGG and can belong to other species.

1. Myo-Inositol-1(Or 4)-Monophosphatase (rxn28001_c), EC 3.1.3.25
   Inositol 3-phosphate + H2O -> Phosphate + L-Inositol  (cytosol)
   Genes: macr:BHM04_05860 or eat:EAT1b_2794

2. myo-Inositol:NAD+ 2-oxidoreductase (rxn00879_c), EC 1.1.1.18
   NAD + L-Inositol <-> 2-Inosose + NADH + H+  (cytosol)
   Genes: pswu:SY83_02090 or eav:EH197_09605 or cma:Cmaq_0681

3. Hexokinase (rxn34232_c), EC 2.7.1.1, 2.7.1.2
   ATP + D-Glucose <-> ADP + H+ + D-glucose-6-phosphate  (cytosol)
   Genes: myl:C3E77_01360 or macr:BHM04_03040 or lim:L103DPR2_00083 or psyo:PB01_10045 or mfla:GO485_10425

Genes: macr:BHM04_05860, eat:EAT1b_2794, pswu:SY83_02090, eav:EH197_09605, cma:Cmaq_0681, myl:C3E77_01360, macr:BHM04_03040, lim:L103DPR2_00083, psyo:PB01_10045, mfla:GO485_10425